MapMan bin: Chromatin organisation > DNA methylation > cytosine methylation reader activities > methylation reader (MBD10-11)
Species: Davidia involucrata
Database: MapMan bin assignment (PLAZA 5.0)
Identifier: 12.5.4.3
Parent bin: Chromatin organisation > DNA methylation > cytosine methylation reader activities

Genes assigned to this bin (5):
Dinv30600, Dinv33551, Dinv36506, Dinv38118, Dinv41494
